Organism: Thermocrinis ruber. Proteins placed by automatic annotation (unreviewed entries).

Member: preQ1 synthase (EC 1.7.1.13). Genes: queF (THERU_01315, W0DE51)
  7-aminomethyl-7-carbaguanine + 2 NADP(+) = 7-cyano-7-carbaguanine + 2 NADPH + 3 H(+) [RHEA:13409]
Member: tRNA-guanosine(34) preQ1 transglycosylase (EC 2.4.2.29). Genes: tgt (THERU_03360, W0DFR5)
  7-aminomethyl-7-carbaguanine + guanosine(34) in tRNA = 7-aminomethyl-7-carbaguanosine(34) in tRNA + guanine [RHEA:24104]
Member: S-adenosylmethionine:tRNA ribosyltransferase-isomerase (EC 2.4.99.17). Genes: queA (THERU_02040, W0DBM6)
  7-aminomethyl-7-carbaguanosine(34) in tRNA + S-adenosyl-L-methionine = epoxyqueuosine(34) in tRNA + adenine + L-methionine + 2 H(+) [RHEA:32155]
Member: epoxyqueuosine reductase (EC 1.17.99.6). Genes: queH (THERU_00125, W0DA31)
  epoxyqueuosine(34) in tRNA + AH2 = queuosine(34) in tRNA + A + H2O [RHEA:32159]

Pathway: tRNA-queuosine biosynthesis (trna modification) in Thermocrinis ruber.
